# Base excision repair - Malassezia vespertilionis
KEGG pathway mves03410
Organism: Malassezia vespertilionis (Eukaryotes > Fungi > Basidiomycetes > Malasseziomycetes)
Projected from a reference pathway through KEGG orthologs, so not all of it need apply to this organism.
Only part of this genome's gene assignments is listed here.
Class: Genetic Information Processing > Replication and repair

Base excision repair (BER) is the predominant DNA damage repair pathway for the processing of small base lesions, derived from oxidation and alkylation damages. BER is normally defined as DNA repair initiated by lesion-specific DNA glycosylases and completed by either of the two sub-pathways: short-patch BER where only one nucleotide is replaced and long-patch BER where 2-13 nucleotides are replaced. Each sub-pathway of BER relies on the formation of protein complexes that assemble at the site of the DNA lesion and facilitate repair in a coordinated fashion. This process of complex formation appears to provide an increase in specificity and efficiency to the BER pathway, thereby facilitating the maintenance of genome integrity by preventing the accumulation of highly toxic repair intermediates.

Genes:
* MVES1_003564 (80903075): DNA-3-methyladenine glycosylase II [K01247; EC 3.2.2.21]
* POL2 (80903262): DNA polymerase epsilon subunit 1 [K02324; EC 2.7.7.7]
* DPB2 (80902795): DNA polymerase epsilon subunit 2 [K02325; EC 2.7.7.7]
* POL3 (80901038): DNA polymerase delta subunit 1 [K02327; EC 2.7.7.7]
* cdc1 (80903156): DNA polymerase delta subunit 2 [K02328]
* MVES1_002506 (80902013): DNA polymerase delta subunit 4 [K03505]
* MVES1_001751 (80901258): A/G-specific adenine glycosylase [K03575; EC 3.2.2.31]
* UNG1 (80899988): uracil-DNA glycosylase [K03648; EC 3.2.2.27]
* FEN1 (80900630): flap endonuclease-1 [K04799; EC 3.1.-.-]
* POL30 (80900621): proliferating cell nuclear antigen [K04802]
* MVES1_002528 (80902035): DNA ligase 1 [K10747; EC 6.5.1.1, 6.5.1.6, 6.5.1.7]
* rfc1 (80901130): replication factor C subunit 1 [K10754]
* RFC4 (80900009): replication factor C subunit 2/4 [K10755]
* RFC2 (80901714): replication factor C subunit 2/4 [K10755]
* RFC3 (80901801): replication factor C subunit 3/5 [K10756]
* MVES1_003446 (80902957): AP endonuclease 1 [K10771; EC 3.1.11.2]
* MVES1_001830 (80901337): tyrosyl-DNA phosphodiesterase 1 [K10862; EC 3.1.4.-]
